Mycobactin biosynthesis in Mangrovactinospora gilvigrisea

Class: Siderophore biosynthesis. Proteins placed by automatic annotation (unreviewed entries).

Other members. Genes: BIV57_04390 (A0A1J7BJD3), BIV57_20275 (A0A1J7C7S7)
